(S)-allantoin degradation in Tistlia consotensis USBA 355

Class: Nitrogen metabolism. Proteins placed by automatic annotation (unreviewed entries).

Sub-pathway: (S)-ureidoglycolate from allantoate (aminidohydrolase route)
Step 1 of 1: allantoicase (EC 3.5.3.4). Genes: alc (SAMN05428998_1433, A0A1Y6CQ61)
  allantoate + H2O = (S)-ureidoglycolate + urea [RHEA:11016]
